Pathway: Acarbose and validamycin biosynthesis - Clostridium septicum
KEGG pathway csep00525
Organism: Clostridium septicum (Prokaryotes > Bacteria > Clostridia > Clostridium)
Genes are placed on KEGG's reference pathway by orthology. The organism may not use every step.
Class: Metabolism > Biosynthesis of other secondary metabolites

Reactions
* D-Glucose 1-phosphate => dTDP-glucose. dTTP + D-Glucose 1-phosphate <=> Diphosphate + dTDP-glucose (R02328, EC 2.7.7.24). Catalysed by glucose-1-phosphate thymidylyltransferase: rfbA (CP523_10990).
* dTDP-glucose => dTDP-4-oxo-6-deoxy-D-glucose. dTDP-glucose <=> dTDP-4-oxo-6-deoxy-D-glucose + H2O (R06513, EC 4.2.1.46). Catalysed by dTDP-glucose 4,6-dehydratase: rfbB (CP523_11000).
